# Ube2r2
Organism: Mus musculus (translated from human by orthology)
Identifier: Q6ZWZ2
Protein name: Ubiquitin-conjugating enzyme E2 R2

Regulation collected from pathway and interaction resources:
Csnk2a1 (Casein kinase II subunit alpha) activates Ube2r2 [HPRD, HPRD-phos, PhosphoNetworks, PhosphoPoint, PhosphoSite, SIGNOR, iPTMnet, phosphoELM; PMID 12037680, 18669648]
Csnk2a2 (Casein kinase II subunit alpha') activates Ube2r2 [HPRD, HPRD-phos, PhosphoPoint, PhosphoSite, SIGNOR, iPTMnet, phosphoELM; PMID 12037680, 18669648]
Ar (Androgen receptor) regulates transcription of Ube2r2 [HTRIdb; PMID 20610535]
Foxp3 (Forkhead box protein P3) regulates transcription of Ube2r2 [HTRIdb; PMID 20554955]
Phosphorylation at Ser233 by Csnk2a1 [HPRD, KEA, PhosphoNetworks, PhosphoSite, SIGNOR, phosphoELM; PMID 12037680, 18669648]; Csnk2a2 [HPRD, KEA, PhosphoSite, SIGNOR, phosphoELM; PMID 12037680, 18669648]
Binding partners, no direction known: Btrc [HINT, HPRD; PMID 12037680, 33961781, 35839629]; Meox1 [HuRI, IntAct; PMID 25416956, 32296183]; Ubc [HINT, Lit-BM-17; PMID 27044868, 34642328, 34942047, 38326650, 38382526, 21900206]